Carbon fixation pathways in prokaryotes - Actinocatenispora sera
KEGG pathway aser00720
Organism: Actinocatenispora sera (Prokaryotes > Bacteria > Actinomycetota > Actinocatenispora)
Genes are placed on KEGG's reference pathway by orthology. The organism may not use every step.
Class: Metabolism > Energy metabolism

Carbon fixation is an important pathway for autotrophs living in various environments. Plants and cyanobacteria fix CO2 as organic compounds using solar energy mainly by the reductive pentose phosphate cycle (also called Calvin cycle, Calvin-Benson cycle, or Calvin-Benson-Bassham cycle). There are, at least, five additional carbon fixation pathways known to exist in autotrophic bacteria and archaea, which differ in reducing compounds, energy source, and oxygen sensitivity of enzymes. (i) The reductive citric acid cycle (Arnon-Buchanan cycle) is found in microaerophiles and anaerobes, such as green sulfur bacteria. In one complete turn of this cycle, four molecules of CO2 are fixed by the enzymes that are sensitive to oxygen, resulting in the production of one molecule of oxaloacetate, which is itself an intermediate of the cycle. (ii) The reductive acetyl-CoA pathway (Wood-Ljungdahl pathway) is found in strictly anaerobic bacteria and archaea (Proteobacteria, Planctomycetes, Spirochaetes, and Euryarchaeota), some of which are methane-forming. A bifunctional enzyme, carbon monoxide dehydrogenase/acetyl-CoA synthase, catalyzes the reactions from CO2 to CO and from CO2 to a methyl group, and then to generate acetyl-CoA. (iii) The 3-hydroxypropionate bicycle is found in some green non-sulphur bacteria of the family Chloroflexaceae. In one complete turn of this bicycle, three molecules of bicarbonate are converted into one molecule of pyruvate. In addition, this bicycle provides the secondary benefit of useful intermediates for biosynthesis: acetyl-CoA, glyoxylate, and succinyl-CoA. (iv) The hydroxypropionate-hydroxybutyrate cycle is found in aerobic Crenarchaeota, Acidianus, Metallosphaera, and Sulfolobales. Some of the intermediates and the carboxylation reactions are the same as in the 3-hydroxypropionate bicycle. One complete turn of this cycle generates two molecules of acetyl-CoA, one of which is reutilized in the the cycle and the other is removed for cell material biosynthesis. (v) The dicarboxylate-hydroxybutyrate cycle was named after its intermediates: succinate (a kind of dicarboxylate) and hydroxybutyrate. This cycle has been found only in Ignicoccus hospitals, a strictly anaerobic hyperthermophilic archaea. Recent genome study suggests that this cycle may exist in Desulfurococcales (to which Ignicoccus belongs) and Thermoproteales (a taxon close to the origin of archaea). The first half of the cycle, from acetyl-CoA to succinate-CoA, corresponds to the reductive citric acid cycle and the latter half of the cycle, from succinate-CoA to two molecules of acetyl-CoA, corresponds to the hydroxypropionate-hydroxybutyrate cycle.

Reductive citrate cycle (Arnon-Buchanan cycle) (module M00173, partly present)
1) Acetyl-CoA => Pyruvate. 2 Reduced ferredoxin + Acetyl-CoA + CO2 + 2 H+ <=> 2 Oxidized ferredoxin + Pyruvate + CoA (R01196, EC 1.2.7.11). Catalysed by 2-oxoglutarate/2-oxoacid ferredoxin oxidoreductase subunit alpha: Asera_20070; 2-oxoglutarate/2-oxoacid ferredoxin oxidoreductase subunit beta: Asera_20060.
2) Pyruvate => Phosphoenolpyruvate. ATP + Pyruvate + Orthophosphate <=> AMP + Phosphoenolpyruvate + Diphosphate (R00206, EC 2.7.9.1). Catalysed by pyruvate, orthophosphate dikinase: Asera_34410.
3) Phosphoenolpyruvate => Oxaloacetate. Orthophosphate + Oxaloacetate <=> H2O + Phosphoenolpyruvate + CO2 (R00345, EC 4.1.1.31). Catalysed by phosphoenolpyruvate carboxylase: ppc (Asera_02230).
  Alternative to steps 2-3: Pyruvate => Oxaloacetate. ATP + Pyruvate + HCO3- <=> ADP + Orthophosphate + Oxaloacetate (R00344, EC 6.4.1.1). Catalysed by pyruvate carboxylase subunit A: Asera_12090.
4) Oxaloacetate => (S)-Malate. (S)-Malate + NAD+ <=> Oxaloacetate + NADH + H+ (R00342, EC 1.1.1.37). Catalysed by malate dehydrogenase: mdh_1 (Asera_22730), mdh_2 (Asera_48420).
5) (S)-Malate <=> Fumarate. (S)-Malate <=> Fumarate + H2O (R01082, EC 4.2.1.2). Catalysed by fumarate hydratase, class II: fumC (Asera_06580).
6) Fumarate <=> Succinate. Quinone + Succinate <=> Hydroquinone + Fumarate (R02164, EC 1.3.5.1). Catalysed by succinate dehydrogenase flavoprotein subunit: sdhA_1 (Asera_00840), Asera_25690, sdhA_2 (Asera_44250); succinate dehydrogenase iron-sulfur subunit: sdhB (Asera_00850), Asera_44260; succinate dehydrogenase cytochrome b subunit: Asera_44240.
7) Succinate => Succinyl-CoA. ATP + Succinate + CoA <=> ADP + Orthophosphate + Succinyl-CoA (R00405, EC 6.2.1.5). Catalysed by succinyl-CoA synthetase alpha subunit: sucD (Asera_22420); succinyl-CoA synthetase beta subunit: sucC1 (Asera_22410).
8) Succinyl-CoA => 2-Oxoglutarate. 2 Reduced ferredoxin + Succinyl-CoA + CO2 + 2 H+ <=> 2 Oxidized ferredoxin + 2-Oxoglutarate + CoA (R01197, EC 1.2.7.11, 1.2.7.3). Catalysed by 2-oxoglutarate/2-oxoacid ferredoxin oxidoreductase subunit alpha: Asera_20070; 2-oxoglutarate/2-oxoacid ferredoxin oxidoreductase subunit beta: Asera_20060.
9) 2-Oxoglutarate => Isocitrate. Isocitrate + NADP+ <=> 2-Oxoglutarate + CO2 + NADPH + H+ (R00267, EC 1.1.1.42). Catalysed by isocitrate dehydrogenase: icd (Asera_22750).
10) Isocitrate => cis-Aconitate. Isocitrate <=> cis-Aconitate + H2O (R01900, EC 4.2.1.3). Catalysed by aconitate hydratase A / 2-methylisocitrate dehydratase: Asera_25650, Asera_40990.
11) cis-Aconitate => Citrate. Citrate <=> cis-Aconitate + H2O (R01325, EC 4.2.1.3). Catalysed by aconitate hydratase A / 2-methylisocitrate dehydratase: Asera_25650, Asera_40990.
12) Citrate => (3S)-Citryl-CoA. Reaction R01322. No gene is listed for this step.
13) (3S)-Citryl-CoA => Oxaloacetate + Acetyl-CoA. Reaction R00354. No gene is listed for this step.

Further reactions
  Acetyl-CoA => Malonyl-CoA. ATP + Acetyl-CoA + HCO3- <=> ADP + Orthophosphate + Malonyl-CoA (R00742, EC 6.4.1.2). Catalysed by acetyl-CoA carboxylase biotin carboxyl carrier protein: Asera_30500.
  (S)-Methylmalonyl-CoA => (R)-Methylmalonyl-CoA. (R)-Methylmalonyl-CoA <=> (S)-Methylmalonyl-CoA (R02765, EC 5.1.99.1). Catalysed by methylmalonyl-CoA/ethylmalonyl-CoA epimerase: mce (Asera_53950).
  (R)-Methylmalonyl-CoA <=> Succinyl-CoA (R00833, EC 5.4.99.2). Catalysed by methylmalonyl-CoA mutase, N-terminal domain: Asera_00390.
  Acetoacetyl-CoA => Acetyl-CoA. 2 Acetyl-CoA <=> CoA + Acetoacetyl-CoA (R00238, EC 2.3.1.9). Catalysed by acetyl-CoA C-acetyltransferase: atoB_1 (Asera_01650), atoB_2 (Asera_33730), Asera_53940.
  10-Formyltetrahydrofolate => 5,10-Methenyltetrahydrofolate. 5,10-Methenyltetrahydrofolate + H2O <=> 10-Formyltetrahydrofolate + H+ (R01655, EC 3.5.4.9). Catalysed by methylenetetrahydrofolate dehydrogenase (NADP+) / methenyltetrahydrofolate cyclohydrolase: folD_1 (Asera_22720), folD_2 (Asera_47440); methenyltetrahydrofolate cyclohydrolase: Asera_47450.
  5,10-Methenyltetrahydrofolate => 5,10-Methylenetetrahydrofolate. 5,10-Methylenetetrahydrofolate + NADP+ <=> 5,10-Methenyltetrahydrofolate + NADPH (R01220, EC 1.5.1.5). Catalysed by methylenetetrahydrofolate dehydrogenase (NADP+) / methenyltetrahydrofolate cyclohydrolase: folD_1, folD_2.
  5,10-Methylenetetrahydrofolate => 5-Methyltetrahydrofolate. 5-Methyltetrahydrofolate + NAD+ <=> 5,10-Methylenetetrahydrofolate + NADH + H+ (R07168, EC 1.5.1.54). Catalysed by methylenetetrahydrofolate reductase (NADH): Asera_50590.
  Acetyl phosphate <=> Acetate. ATP + Acetate <=> ADP + Acetyl phosphate (R00315, EC 2.7.2.1). Catalysed by acetate kinase: ackA_1 (Asera_36680), ackA_2 (Asera_65970).
  Acetate => Acetyl-CoA. ATP + Acetate + CoA <=> AMP + Diphosphate + Acetyl-CoA (R00235, EC 6.2.1.1). Catalysed by acetyl-CoA synthetase: acsA_1 (Asera_05450), acs_1 (Asera_38630).
